One subsystem of AGORA2 Flavobacterium cheniae DSM 22462, a genome-scale metabolic model of Flavobacterium cheniae DSM 22462, version 2.01: 3 reactions and 6 genes.

- Acetoacetate + ATP + CoA -> Acetoacetyl-CoA + AMP + Diphosphate in the cytosol. Acetoacetyl Coenzyme A:Acetate Coa-Transferase (EC 6.2.1.16), encoded by Flavobacterium_cheniae_DSM_22462__.RAST.CDS.584 and unknown gene.
- ATP + CoA + Propionate -> ADP + phosphate + Propanoyl-CoA in the cytosol. Acetate Coenzyme A Ligase (ADP-Forming) (EC 6.2.1.13), encoded by unknown gene and (Flavobacterium_cheniae_DSM_22462__.RAST.CDS.444 or Flavobacterium_cheniae_DSM_22462__.RAST.CDS.443).
- Succinyl-CoA <-> (R)-methylmalonyl-CoA(5-) in the cytosol. Methylmalonyl-CoA mutase (EC 5.4.99.2), encoded by Flavobacterium_cheniae_DSM_22462__.RAST.CDS.2306 or Flavobacterium_cheniae_DSM_22462__.RAST.CDS.2305 or Flavobacterium_cheniae_DSM_22462__.RAST.CDS.833.

Subsystem: Propanoate metabolism